pyrimidine deoxyribonucleotide phosphorylation

Organism: Dokdonia sp. MED134
Source: GCF_000152925Cyc (gene list; steps from MetaCyc) (computationally predicted pathway/genome database)

Reactions in order:
1. ATP + dCMP => ADP + dCDP (EC 2.7.4.25, 2.7.4.14, 2.7.4.13; RXN-7913)
2. ATP + dCDP => ADP + dCTP (EC 2.7.4.6; DCDPKIN-RXN)
3. ATP + dTMP => ADP + dTDP (EC 2.7.4.12, 2.7.4.13, 2.7.4.9; DTMPKI-RXN)
4. ATP + dTDP => ADP + dTTP (EC 2.7.4.6; DTDPKIN-RXN)

Genes (2): MED134_RS04400, MED134_RS13580

Identifier: PWY-7197
Pathway class: Metabolic Clusters; Pyrimidine Nucleotide Salvage
Part of: superpathway of pyrimidine deoxyribonucleoside salvage
Expected taxonomic range: Eukaryota; Bacteria; Archaea
